Organism: Salinibacter ruber DSM 13855. Proteins placed by automatic annotation (unreviewed entries).

Sub-pathway: UMP from uridine
Step 1 of 1: uridine/cytidine kinase (EC 2.7.1.48). Genes: udk (SRU_0527, Q2S561)
  uridine + ATP = UMP + ADP + H(+) [RHEA:16825]
  cytidine + ATP = CMP + ADP + H(+) [RHEA:24674]

Pathway: UMP biosynthesis via salvage pathway (pyrimidine metabolism) in Salinibacter ruber DSM 13855.
